MapMan bin: RNA processing > organelle machinery > RNA modification > C-to-U RNA editing > PPR-type RNA editing factor activities > RNA editing factor (CLB19)
Species: Ananas comosus
Database: MapMan bin assignment (PLAZA 5.0)
Identifier: 16.11.3.3.4.41
Parent bin: RNA processing > organelle machinery > RNA modification > C-to-U RNA editing > PPR-type RNA editing factor activities

Genes assigned to this bin (1):
- Aco002652
